Pathway: Sulfur relay system - Vibrio aestuarianus 08_114_4T3
KEGG pathway vaes04122
Organism: Vibrio aestuarianus 08_114_4T3 (Prokaryotes > Bacteria > other Gammaproteobacteria > Vibrionales)
The steps and any description are KEGG's general ones. This genome's genes are matched to them by orthology.
Only part of this genome's gene assignments is listed here.
Class: Genetic Information Processing > Folding, sorting and degradation

## Genes
  moaE (MCL31_02165): molybdopterin synthase catalytic subunit [K03635; EC 2.8.1.12]
  moaB (MCL31_02180): molybdopterin adenylyltransferase [K03638; EC 2.7.7.75]
  moaA (MCL31_02185): GTP 3',8-cyclase [K03639; EC 4.1.99.22]
  moeB (MCL31_17830): molybdopterin-synthase adenylyltransferase [K21029; EC 2.7.7.80]
